A pathway in Pan troglodytes.

Interactions:
- Vedolizumab binds ITGA4:ITGB7 complex
- Vedolizumab inhibits Adhesion and activation [nucleus]
- Vedolizumab inhibits Migration to intestinal mucosa [nucleus]
- MADCAM1 binds ITGA4:ITGB7 complex
- SELE binds SELPLG [nucleus]
- VCAM1 [nucleus] binds ITGA4:ITGB1 complex
- ICAM1 binds ITGA2:ITGB2 complex

Also drawn, without a connecting line: SELPLG; SELPLG [nucleus]; SELE

Genes and proteins (10): ITGA4, ITGB7, ITGB1, ITGA2, ITGB2, SELPLG, SELE, ICAM1, VCAM1, MADCAM1

Metabolites: Vedolizumab (DrugBank DB09033)

This is the pathway: Vedolizumab therapy for inflammatory bowel disease
Organism: Pan troglodytes. WikiPathways WP5512.
This pathway was inferred from Homo sapiens pathway WP5512.gpml (WP5512_r140911) with a 100.0% conversion rate.
Classified as: inflammatory bowel disease; ulcerative colitis; endothelial cell of vascular tree; Crohn's disease; lymphocyte

"Vedolizumab is a humanized monoclonal antibody with a predominantly gastrointestinal effect. It specifically inhibits leucocyte integrin α4β7, thus preventing its interaction with mucosal vascular addressin cell adhesion molecule 1 (MAdCAM-1), which is involved in the migration of lymphocytes from the blood stream to the intestinal tissue. Vedolizumab is indicated in the treatment of moderate to severe active Crohn's disease and ulcerative colitis in adult patients with poor response, loss of response, or intolerance to conventional treatment or to tumour necrosis factor alpha (TNF-α) antagonists."  Inspired by Figure 1 in https://pubmed.ncbi.nlm.nih.gov/31470005/.  Vedolizumab is also known by its trade name, Entyvio.

Diagram labels: Intestinal tissue; Blood stream; Capture; Rolling; Lymphocyte; Vascular endothelium; Vascular endothelial cell
References:
- Eugeni Domenecha et al. (2016) Efficacy and safety of vedolizumab in the treatment of ulcerative colitis Gastroenterologia y Hepatologia.